AGORA2 Corynebacterium durum F0235: Biotin metabolism
Organism: Corynebacterium durum F0235
5 reactions and 4 genes.

reaction | equation | compartment | EC | gene rule | PMID
8-amino-7-oxononanoate synthase | L-alanine + H+ + Pimeloyl-CoA <=> 8-Amino-7-oxononanoate + CO2 + CoA | cytosol | 2.3.1.47 | - | -
adenosylmethionine-8-amino-7-oxononanoate transaminase | 8-Amino-7-oxononanoate + S-Adenosyl-L-methionine <=> S-Adenosyl-4-methylthio-2-oxobutanoate + 7,8-Diaminononanoate | cytosol | 2.6.1.62 | 1035195.3.944.peg | -
dethiobiotin synthase | ATP + CO2 + 7,8-Diaminononanoate => ADP + Dethiobiotin + 3 H+ + phosphate | cytosol | 6.3.3.3 | 1035195.3.945.peg | -
Biotin synthase | S-Adenosyl-L-methionine + Dethiobiotin + Sulfur => Biotin + 5-Deoxyadenosine + H+ + L-methionine | cytosol | 2.8.1.6 | 1035195.3.1444.peg | -
biotin-carboxyl-carrier-protein:carbon-dioxide ligase (ADP-forming) | Holocarboxylase (biotin covalent bound to Lys residue of apoC) + ATP + Bicarbonate => ADP + Carboxybiotin-carboxyl-carrier protein + H+ + phosphate | cytosol | - | g.29106.CDS.2071 and unknown gene and g.29106.CDS.2071 and unknown gene | -

Genes: 1035195.3.944.peg, g.29106.CDS.2071, 1035195.3.1444.peg, 1035195.3.945.peg